Glycerophospholipid metabolism in Lachnoclostridium phytofermentans ISDg

Class: Membrane lipid metabolism. Proteins placed by automatic annotation (unreviewed entries).

Member: glycerol-3-phosphate dehydrogenase [NAD(P)(+)] (EC 1.1.1.94); glycerol-3-phosphate dehydrogenase (NAD(+)) (EC 1.1.1.8). Genes: gpsA (Cphy_2388, A9KLK5)
  sn-glycerol 3-phosphate + NAD(+) = dihydroxyacetone phosphate + NADH + H(+) [RHEA:11092]
  sn-glycerol 3-phosphate + NADP(+) = dihydroxyacetone phosphate + NADPH + H(+) [RHEA:11096]
Member: glycerol-3-phosphate dehydrogenase [NAD(P)(+)] (EC 1.1.1.94). Genes: Cphy_3205 (A9KRR5)
  sn-glycerol 3-phosphate + NADP(+) = dihydroxyacetone phosphate + NADPH + H(+) [RHEA:11096]
